Tricarboxylic acid cycle in Wansuia hejianensis

Class: Carbohydrate metabolism. Proteins placed by automatic annotation (unreviewed entries).

Sub-pathway: isocitrate from oxaloacetate
Step 1 of 2: citrate synthase (unknown stereospecificity) (EC 2.3.3.16); citrate (Si)-synthase (EC 2.3.3.1). Genes: H9Q79_03025 (A0A7G9GEP4), H9Q79_06420 (A0A7G9GGH9)
  oxaloacetate + acetyl-CoA + H2O = citrate + CoA + H(+) [RHEA:16845]

Not placed at a step:
Other members. Genes: H9Q79_13065 (A0A7G9GAK5), sucD (H9Q79_03360, A0A7G9GEV8)
